A KEGG organism pathway
Organism: Rhodanobacter thiooxydans (Prokaryotes > Bacteria > other Gammaproteobacteria > Rhodanobacter)
Genes are placed on KEGG's reference pathway by orthology. The organism may not use every step.

Reaction sequence 1 (genes listed for only part of it):
Step 1: L-Tryptophan => L-Formylkynurenine. L-Tryptophan + Oxygen <=> L-Formylkynurenine (R00678, EC 1.13.11.11). Catalysed by tryptophan 2,3-dioxygenase: LRK53_17255.
Step 2: L-Formylkynurenine => L-Kynurenine. Reaction R01959. No gene is listed for this step.
Step 3: L-Kynurenine => 3-Hydroxy-L-kynurenine. L-Kynurenine + Oxygen + NADPH + H+ <=> 3-Hydroxy-L-kynurenine + NADP+ + H2O (R01960, EC 1.14.13.9). Catalysed by kynurenine 3-monooxygenase: LRK53_12695.
Step 4: 3-Hydroxy-L-kynurenine => 3-Hydroxyanthranilate. 3-Hydroxy-L-kynurenine + H2O <=> 3-Hydroxyanthranilate + L-Alanine (R02668, EC 3.7.1.3). Catalysed by kynureninase: kynU (LRK53_07620).
Step 5: 3-Hydroxyanthranilate => 2-Amino-3-carboxymuconate semialdehyde. 3-Hydroxyanthranilate + Oxygen <=> 2-Amino-3-carboxymuconate semialdehyde (R02665, EC 1.13.11.6). Catalysed by 3-hydroxyanthranilate 3,4-dioxygenase: LRK53_08535.
Step 6: 2-Amino-3-carboxymuconate semialdehyde => 2-Aminomuconate semialdehyde. 2-Amino-3-carboxymuconate semialdehyde <=> 2-Aminomuconate semialdehyde + CO2 (R04323, EC 4.1.1.45). Catalysed by aminocarboxymuconate-semialdehyde decarboxylase: LRK53_07630.
Step 7: 2-Aminomuconate semialdehyde => 2-Aminomuconate. 2-Aminomuconate semialdehyde + NAD+ + H2O <=> 2-Aminomuconate + H+ + NADH (R03889, EC 1.2.1.32). Catalysed by aminomuconate-semialdehyde/2-hydroxymuconate-6-semialdehyde dehydrogenase: LRK53_07370, LRK53_10265.

Further reactions:
3-Hydroxyanthranilate => Cinnavalininate. 2 3-Hydroxyanthranilate + 4 Oxygen <=> Cinnavalininate + 2 Superoxide + 2 Hydrogen peroxide + 2 H+ (R02670, EC 1.11.1.6). Catalysed by catalase: LRK53_13690.
L-Formylkynurenine => Formylanthranilate. L-Formylkynurenine + H2O <=> Formylanthranilate + L-Alanine (R03936, EC 3.7.1.3). Catalysed by kynureninase: kynU.
L-Kynurenine => Anthranilate. L-Kynurenine + H2O <=> Anthranilate + L-Alanine (R00987, EC 3.7.1.3). Catalysed by kynureninase: kynU.
2-Oxoadipate => Glutaryl-CoA. 2-Oxoadipate + CoA + NAD+ <=> Glutaryl-CoA + CO2 + NADH + H+ (R01933, EC 1.2.1.-). Catalysed by dihydrolipoyl dehydrogenase: lpdA (LRK53_04190), lpdA (LRK53_09150); 2-oxoglutarate dehydrogenase E2 component (dihydrolipoamide succinyltransferase): odhB (LRK53_09155).
Glutaryl-CoA => Crotonoyl-CoA. Glutaryl-CoA + Electron-transferring flavoprotein <=> Crotonoyl-CoA + Reduced electron-transferring flavoprotein + CO2 (R02488, EC 1.3.8.6). Catalysed by glutaryl-CoA dehydrogenase: LRK53_07975.
Crotonoyl-CoA => (S)-3-Hydroxybutanoyl-CoA. (S)-3-Hydroxybutanoyl-CoA <=> Crotonoyl-CoA + H2O (R03026, EC 4.2.1.17). Catalysed by 3-hydroxyacyl-CoA dehydrogenase / enoyl-CoA hydratase / 3-hydroxybutyryl-CoA epimerase: LRK53_12020, LRK53_13665.
(S)-3-Hydroxybutanoyl-CoA => Acetoacetyl-CoA. (S)-3-Hydroxybutanoyl-CoA + NAD+ <=> Acetoacetyl-CoA + NADH + H+ (R01975, EC 1.1.1.35). Catalysed by 3-hydroxyacyl-CoA dehydrogenase / enoyl-CoA hydratase / 3-hydroxybutyryl-CoA epimerase: LRK53_12020, LRK53_13665.
Acetoacetyl-CoA => Acetyl-CoA. 2 Acetyl-CoA <=> CoA + Acetoacetyl-CoA (R00238, EC 2.3.1.9). Catalysed by acetyl-CoA C-acetyltransferase: LRK53_10540, LRK53_10715, LRK53_13375, LRK53_13670, LRK53_17995.
2-Aminomuconate => gamma-Oxalocrotonate. 2-Aminomuconate + H2O <=> gamma-Oxalocrotonate + Ammonia (R03887, EC 3.5.99.5). Catalysed by 2-aminomuconate deaminase: LRK53_07360.

The pathway described above: Tryptophan metabolism - Rhodanobacter thiooxydans
KEGG pathway rth00380
Class: Metabolism > Amino acid metabolism
